Glycerophospholipid metabolism in Parapedobacter koreensis Jip14 (part 2 of 2)
Subsystem of AGORA2 Parapedobacter koreensis Jip14, a genome-scale metabolic model of Parapedobacter koreensis Jip14, version 2.01. It holds 167 reactions and 23 genes.
Reactions are grouped by the subsystem they have in other AGORA2 strains.

88. isotetradecanoyl-1-acylglycerol-3-phosphate O-acyltransferase (ACOAAGPATI14), EC 2.3.1.51
   1-isotetradecanoyl-sn-glycerol 3-phosphate (12-methyl-tridecanoyl, iso-C14) + fa1coa,Iso-C14:0 CoA Isotetradecanoyl-CoA → CoA + H+ + 1,2-diisotetradecanoyl-sn-glycerol 3-phosphate (12-methyl-tridecanoyl, iso-C14)  (cytoplasm)
   Genes: Parapedobacter_koreensis_Jip14__.RAST.CDS.1572 or Parapedobacter_koreensis_Jip14__.RAST.CDS.4226
   MetaNetX MNXR28673

89. isotetradecanoyl-phosphatidate cytidylyltransferase (DASYNI14), EC 2.7.7.41
   CTP + H+ + 1,2-diisotetradecanoyl-sn-glycerol 3-phosphate (12-methyl-tridecanoyl, iso-C14) → CDP-1,2-diisotetradecanoylglycerol (12-methyl-tridecanoyl, iso-C14) + Diphosphate  (cytoplasm)
   Genes: Parapedobacter_koreensis_Jip14__.RAST.CDS.1837
   MetaNetX MNXR80503

90. isotetradecanoyl-CDPdiacylglycerolsn-glycerol-3-phosphate 3-phosphatidyltransferase (PGSAI14), EC 2.7.8.5
   CDP-1,2-diisotetradecanoylglycerol (12-methyl-tridecanoyl, iso-C14) + Glycerol 3-phosphate → CMP + H+ + Phosphatidylglycerophosphate (12-methyltridecanoyl, iso-C14)  (cytoplasm)
   Genes: Parapedobacter_koreensis_Jip14__.RAST.CDS.4514 or Parapedobacter_koreensis_Jip14__.RAST.CDS.4567
   MetaNetX MNXR28718

91. isotetradecanoyl-CDPdiacylglycerol-serine O-phosphatidyltransferase (PSSAI14), EC 2.7.8.8
   CDP-1,2-diisotetradecanoylglycerol (12-methyl-tridecanoyl, iso-C14) + L-serine → CMP + H+ + Phosphatidylserine (12-methyl-tridecanoyl, iso-C14)  (cytoplasm)
   Genes: Parapedobacter_koreensis_Jip14__.RAST.CDS.1373
   MetaNetX MNXR28685

92. isotetradecanoyl-phosphatidylserine decarboxylase (PSDI14), EC 4.1.1.65
   H+ + Phosphatidylserine (12-methyl-tridecanoyl, iso-C14) → CO2 + Phosphatidylethanolamine (12-methyl-tridecanoyl, iso-C14)  (cytoplasm)
   Genes: Parapedobacter_koreensis_Jip14__.RAST.CDS.3636
   MetaNetX MNXR28691

93. isopentadecanoyl-glycerol-3-phosphate O-acyltransferase (G3PATI15), EC 2.3.1.15
   Glycerol 3-phosphate + H+ + fa3coa,Iso-C15:0 CoA Isopentadecanoyl-CoA → 1-isopentadecanoyl-sn-glycerol 3-phosphate (13-methyl-tetradecanoyl, iso-C15) + CoA  (cytoplasm)
   Genes: Parapedobacter_koreensis_Jip14__.RAST.CDS.3840 and Parapedobacter_koreensis_Jip14__.RAST.CDS.181
   MetaNetX MNXR28665

94. isopentadecanoyl-1-acylglycerol-3-phosphate O-acyltransferase (ACOAAGPATI15), EC 2.3.1.51
   1-isopentadecanoyl-sn-glycerol 3-phosphate (13-methyl-tetradecanoyl, iso-C15) + fa3coa,Iso-C15:0 CoA Isopentadecanoyl-CoA → CoA + H+ + 1,2-diisopentadecanoyl-sn-glycerol 3-phosphate (13-methyl-tetradecanoyl, iso-C15)  (cytoplasm)
   Genes: Parapedobacter_koreensis_Jip14__.RAST.CDS.1572 or Parapedobacter_koreensis_Jip14__.RAST.CDS.4226
   MetaNetX MNXR28674

95. isopentadecanoyl-phosphatidate cytidylyltransferase (DASYNI15), EC 2.7.7.41
   CTP + H+ + 1,2-diisopentadecanoyl-sn-glycerol 3-phosphate (13-methyl-tetradecanoyl, iso-C15) → CDP-1,2-diisopentadecanoylglycerol (13-methyl-tetradecanoyl, iso-C15) + Diphosphate  (cytoplasm)
   Genes: Parapedobacter_koreensis_Jip14__.RAST.CDS.1837
   MetaNetX MNXR80504

96. isopentadecanoyl-CDPdiacylglycerolsn-glycerol-3-phosphate 3-phosphatidyltransferase (PGSAI15), EC 2.7.8.5
   CDP-1,2-diisopentadecanoylglycerol (13-methyl-tetradecanoyl, iso-C15) + Glycerol 3-phosphate → CMP + H+ + Phosphatidylglycerophosphate (13-methyltetradecanoyl, iso-C15)  (cytoplasm)
   Genes: Parapedobacter_koreensis_Jip14__.RAST.CDS.4567 or Parapedobacter_koreensis_Jip14__.RAST.CDS.4514
   MetaNetX MNXR28719

97. isopentadecanoyl-CDPdiacylglycerol-serine O-phosphatidyltransferase (PSSAI15), EC 2.7.8.8
   CDP-1,2-diisopentadecanoylglycerol (13-methyl-tetradecanoyl, iso-C15) + L-serine → CMP + H+ + Phosphatidylserine (13-methyl-tetradecanoyl, iso-C15)  (cytoplasm)
   Genes: Parapedobacter_koreensis_Jip14__.RAST.CDS.1373
   MetaNetX MNXR28686

98. isopentadecanoyl-phosphatidylserine decarboxylase (PSDI15), EC 4.1.1.65
   H+ + Phosphatidylserine (13-methyl-tetradecanoyl, iso-C15) → CO2 + Phosphatidylethanolamine (13-methyl-tetradecanoyl, iso-C15)  (cytoplasm)
   Genes: Parapedobacter_koreensis_Jip14__.RAST.CDS.3636
   MetaNetX MNXR28692

99. isohexadecanoyl-glycerol-3-phosphate O-acyltransferase (G3PATI16), EC 2.3.1.15
   Glycerol 3-phosphate + H+ + fa6coa,Iso-C16:0 CoA Isohexadecanoyl-CoA → 1-isohexadecanoyl-sn-glycerol 3-phosphate (14-methyl-pentadecanoyl, iso-C16) + CoA  (cytoplasm)
   Genes: Parapedobacter_koreensis_Jip14__.RAST.CDS.181 and Parapedobacter_koreensis_Jip14__.RAST.CDS.3840
   MetaNetX MNXR28667

100. isohexadecanoyl-1-acylglycerol-3-phosphate O-acyltransferase (ACOAAGPATI16), EC 2.3.1.51
   1-isohexadecanoyl-sn-glycerol 3-phosphate (14-methyl-pentadecanoyl, iso-C16) + fa6coa,Iso-C16:0 CoA Isohexadecanoyl-CoA → CoA + H+ + 1,2-diisohexadecanoyl-sn-glycerol 3-phosphate (14-methyl-pentadecanoyl, iso-C16)  (cytoplasm)
   Genes: Parapedobacter_koreensis_Jip14__.RAST.CDS.4226 or Parapedobacter_koreensis_Jip14__.RAST.CDS.1572
   MetaNetX MNXR28676

101. isohexadecanoyl-phosphatidate cytidylyltransferase (DASYNI16), EC 2.7.7.41
   CTP + H+ + 1,2-diisohexadecanoyl-sn-glycerol 3-phosphate (14-methyl-pentadecanoyl, iso-C16) → CDP-1,2-diisohexadecanoylglycerol (14-methyl-pentadecanoyl, iso-C16) + Diphosphate  (cytoplasm)
   Genes: Parapedobacter_koreensis_Jip14__.RAST.CDS.1837
   MetaNetX MNXR80506

102. isohexadecanoyl-CDPdiacylglycerolsn-glycerol-3-phosphate 3-phosphatidyltransferase (PGSAI16), EC 2.7.8.5
   CDP-1,2-diisohexadecanoylglycerol (14-methyl-pentadecanoyl, iso-C16) + Glycerol 3-phosphate → CMP + H+ + Phosphatidylglycerophosphate (14-methylpentadecanoyl, iso-C16)  (cytoplasm)
   Genes: Parapedobacter_koreensis_Jip14__.RAST.CDS.4514 or Parapedobacter_koreensis_Jip14__.RAST.CDS.4567
   MetaNetX MNXR28721

103. isohexadecanoyl-CDPdiacylglycerol-serine O-phosphatidyltransferase (PSSAI16), EC 2.7.8.8
   CDP-1,2-diisohexadecanoylglycerol (14-methyl-pentadecanoyl, iso-C16) + L-serine → CMP + H+ + Phosphatidylserine (14-methyl-pentadecanoyl, iso-C16)  (cytoplasm)
   Genes: Parapedobacter_koreensis_Jip14__.RAST.CDS.1373
   MetaNetX MNXR28688

104. isohexadecanoyl-phosphatidylserine decarboxylase (PSDI16), EC 4.1.1.65
   H+ + Phosphatidylserine (14-methyl-pentadecanoyl, iso-C16) → CO2 + Phosphatidylethanolamine (14-methyl-pentadecanoyl, iso-C16)  (cytoplasm)
   Genes: Parapedobacter_koreensis_Jip14__.RAST.CDS.3636
   MetaNetX MNXR28694

105. isoheptadecanoyl-glycerol-3-phosphate O-acyltransferase (G3PATI17), EC 2.3.1.15
   Glycerol 3-phosphate + fa11coa, Iso-C17:0 CoA Isoheptadecanoyl-CoA → 1-isoheptadecanoyl-sn-glycerol 3-phosphate (15-methyl-hexadecanoyl, iso-C17) + CoA  (cytoplasm)
   Genes: Parapedobacter_koreensis_Jip14__.RAST.CDS.181 and Parapedobacter_koreensis_Jip14__.RAST.CDS.3840
   MetaNetX MNXR28662

106. isoheptadecanoyl-1-acylglycerol-3-phosphate O-acyltransferase (ACOAAGPATI17), EC 2.3.1.51
   1-isoheptadecanoyl-sn-glycerol 3-phosphate (15-methyl-hexadecanoyl, iso-C17) + fa11coa, Iso-C17:0 CoA Isoheptadecanoyl-CoA → CoA + 1,2-diisoheptadecanoyl-sn-glycerol 3-phosphate (15-methyl-hexadecanoyl, iso-C17)  (cytoplasm)
   Genes: Parapedobacter_koreensis_Jip14__.RAST.CDS.1572 or Parapedobacter_koreensis_Jip14__.RAST.CDS.4226
   MetaNetX MNXR28672

107. isoheptadecanoyl-phosphatidate cytidylyltransferase (DASYNI17), EC 2.7.7.41
   CTP + H+ + 1,2-diisoheptadecanoyl-sn-glycerol 3-phosphate (15-methyl-hexadecanoyl, iso-C17) → CDP-1,2-diisoheptadecanoylglycerol (15-methyl-hexadecanoyl, iso-C17) + Diphosphate  (cytoplasm)
   Genes: Parapedobacter_koreensis_Jip14__.RAST.CDS.1837
   MetaNetX MNXR80501

108. isoheptadecanoyl-CDPdiacylglycerolsn-glycerol-3-phosphate 3-phosphatidyltransferase (PGSAI17), EC 2.7.8.5
   CDP-1,2-diisoheptadecanoylglycerol (15-methyl-hexadecanoyl, iso-C17) + Glycerol 3-phosphate → CMP + H+ + Phosphatidylglycerophosphate (15-methyl-hexadecanoyl, iso-C17)  (cytoplasm)
   Genes: Parapedobacter_koreensis_Jip14__.RAST.CDS.4567 or Parapedobacter_koreensis_Jip14__.RAST.CDS.4514
   MetaNetX MNXR28716

109. isoheptadecanoyl-Phosphatidylglycerophosphate phosphohydrolase (PGPPI17), EC 3.1.3.27
   H2O + Phosphatidylglycerophosphate (15-methyl-hexadecanoyl, iso-C17) → Phosphatidylglycerol (15-methyl-hexadecanoyl, iso-C17) + phosphate  (cytoplasm)
   MetaNetX MNXR28722

110. isoheptadecanoyl-CDPdiacylglycerol-serine O-phosphatidyltransferase (PSSAI17), EC 2.7.8.8
   CDP-1,2-diisoheptadecanoylglycerol (15-methyl-hexadecanoyl, iso-C17) + L-serine → CMP + H+ + Phosphatidylserine (15-methyl-hexadecanoyl, iso-C17)  (cytoplasm)
   Genes: Parapedobacter_koreensis_Jip14__.RAST.CDS.1373
   MetaNetX MNXR28683

111. isoheptadecanoyl-phosphatidylserine decarboxylase (PSDI17), EC 4.1.1.65
   H+ + Phosphatidylserine (15-methyl-hexadecanoyl, iso-C17) → CO2 + Phosphatidylethanolamine (15-methyl-hexadecanoyl, iso-C17)  (cytoplasm)
   Genes: Parapedobacter_koreensis_Jip14__.RAST.CDS.3636
   MetaNetX MNXR28689

112. Glycerol-3-Phosphate Dehydrogenase (NAD) (G3PD1), EC 1.1.1.94
   Glycerol 3-phosphate + NAD+ ⇌ Dihydroxyacetone phosphate + H+ + NADH  (cytoplasm)
   Genes: Parapedobacter_koreensis_Jip14__.RAST.CDS.4707
   MetaNetX MNXR2438

113. Alkaline Phosphatase (ALKP), EC 3.1.3.1
   Dihydroxyacetone phosphate + H2O → glycerone + phosphate  (cytoplasm)
   Genes: Parapedobacter_koreensis_Jip14__.RAST.CDS.3520 or Parapedobacter_koreensis_Jip14__.RAST.CDS.4583 or Parapedobacter_koreensis_Jip14__.RAST.CDS.2131 or Parapedobacter_koreensis_Jip14__.RAST.CDS.3975
   MetaNetX MNXR662

114. glycerol-3-phosphate dehydrogenase (NADP) (G3PD2), EC 1.1.1.94
   Glycerol 3-phosphate + NADP+ → Dihydroxyacetone phosphate + H+ + NADPH  (cytoplasm)
   Genes: Parapedobacter_koreensis_Jip14__.RAST.CDS.4707
   Rhea 11099; KEGG R00844; MetaNetX MNXR99877

115. Phosphatidylserine syntase (n-C18:0) (PSSA180), EC 2.7.8.8
   CDP-1,2-dioctadecanoylglycerol + L-serine → CMP + H+ + phosphatidylserine (dioctadecanoyl, n-C18:0)  (cytoplasm)
   Genes: Parapedobacter_koreensis_Jip14__.RAST.CDS.1373
   MetaNetX MNXR69817

116. Phosphatidylserine decarboxylase (n-C18:0) (PSD180), EC 4.1.1.65
   H+ + phosphatidylserine (dioctadecanoyl, n-C18:0) → CO2 + phosphatidylethanolamine (dioctadecanoyl, n-C18:0)  (cytoplasm)
   Genes: Parapedobacter_koreensis_Jip14__.RAST.CDS.3636
   MetaNetX MNXR69806

117. diacylglycerol kinase (n-C12:0) (DAGK120), EC 2.7.1.107
   1,2-Diacyl-sn-glycerol (didodecanoyl, n-C12:0) + ATP → ADP + H+ + 1,2-didodecanoyl-sn-glycerol 3-phosphate  (cytoplasm)
   Genes: Parapedobacter_koreensis_Jip14__.RAST.CDS.2252
   MetaNetX MNXR94179

118. diacylglycerol kinase (n-C14:0) (DAGK140), EC 2.7.1.107
   1,2-Diacyl-sn-glycerol (ditetradecanoyl, n-C14:0) + ATP → ADP + H+ + 1,2-ditetradecanoyl-sn-glycerol 3-phosphate  (cytoplasm)
   Genes: Parapedobacter_koreensis_Jip14__.RAST.CDS.2252
   MetaNetX MNXR94180

119. diacylglycerol kinase (n-C14:1) (DAGK141), EC 2.7.1.107
   1,2-Diacyl-sn-glycerol (ditetradec-7-enoyl, n-C14:1) + ATP → ADP + H+ + 1,2-ditetradec-7-enoyl-sn-glycerol 3-phosphate  (cytoplasm)
   Genes: Parapedobacter_koreensis_Jip14__.RAST.CDS.2252
   MetaNetX MNXR94181

120. diacylglycerol kinase (n-C16:0) (DAGK160), EC 2.7.1.107
   1,2-Diacyl-sn-glycerol (dihexadecanoyl, n-C16:0) + ATP → ADP + H+ + 1,2-dihexadecanoyl-sn-glycerol 3-phosphate  (cytoplasm)
   Genes: Parapedobacter_koreensis_Jip14__.RAST.CDS.2252
   MetaNetX MNXR82117

121. diacylglycerol kinase (n-C16:1) (DAGK161), EC 2.7.1.107
   1,2-Diacyl-sn-glycerol (dihexadec-9-enoyl, n-C16:1) + ATP → ADP + H+ + 1,2-dihexadec-9-enoyl-sn-glycerol 3-phosphate  (cytoplasm)
   Genes: Parapedobacter_koreensis_Jip14__.RAST.CDS.2252
   MetaNetX MNXR94182

122. diacylglycerol kinase (n-C18:0) (DAGK180), EC 2.7.1.107
   1,2-Diacyl-sn-glycerol (dioctadecanoyl, n-C18:0) + ATP → ADP + H+ + 1,2-dioctadecanoyl-sn-glycerol 3-phosphate  (cytoplasm)
   Genes: Parapedobacter_koreensis_Jip14__.RAST.CDS.2252
   MetaNetX MNXR94183

123. diacylglycerol kinase (n-C18:1) (DAGK181), EC 2.7.1.107
   1,2-Diacyl-sn-glycerol (dioctadec-11-enoyl, n-C18:1) + ATP → ADP + H+ + 1,2-dioctadec-11-enoyl-sn-glycerol 3-phosphate  (cytoplasm)
   Genes: Parapedobacter_koreensis_Jip14__.RAST.CDS.2252
   MetaNetX MNXR94184

124. Glycerophosphodiester Phosphodiesterase (Glycerophosphocholine) (GPDDA1), EC 3.1.4.2, 3.1.4.46
   sn-Glycero-3-phosphocholine + H2O → Choline + Glycerol 3-phosphate + H+  (cytoplasm)
   Genes: Parapedobacter_koreensis_Jip14__.RAST.CDS.1492 or Parapedobacter_koreensis_Jip14__.RAST.CDS.3882 or Parapedobacter_koreensis_Jip14__.RAST.CDS.934
   Rhea 16064; KEGG R01030; MetaNetX MNXR100410

125. anteisoheptadecanoyl-Diacylglycerol kinase (IAHDGK), EC 2.7.1.107
   1,2-Dianteisoheptadecanoyl-sn-glycerol + ATP → ADP + H+ + 1,2-dianteisoheptadecanoyl-sn-glycerol 3-phosphate (14-methyl-hexadecanoyl, anteiso-C17)  (cytoplasm)
   Genes: Parapedobacter_koreensis_Jip14__.RAST.CDS.2252
   MetaNetX MNXR28711

126. anteisopentadecanoyl-Diacylglycerol kinase (IAPDGK), EC 2.7.1.107
   1,2-Dianteisopentadecanoyl-sn-glycerol + ATP → ADP + H+ + 1,2-dianteisopentadecanoyl-sn-glycerol 3-phosphate (12-methyl-tetradecanoyl, anteiso-C15)  (cytoplasm)
   Genes: Parapedobacter_koreensis_Jip14__.RAST.CDS.2252
   MetaNetX MNXR28714

127. isoheptadecanoyl-Diacylglycerol kinase (IHDGK), EC 2.7.1.107
   1,2-Diisoheptadecanoyl-sn-glycerol + ATP → ADP + H+ + 1,2-diisoheptadecanoyl-sn-glycerol 3-phosphate (15-methyl-hexadecanoyl, iso-C17)  (cytoplasm)
   Genes: Parapedobacter_koreensis_Jip14__.RAST.CDS.2252
   MetaNetX MNXR28710

128. isohexadecanoyl-Diacylglycerol kinase (IHXDGK), EC 2.7.1.107
   1,2-Diisohexadecanoyl-sn-glycerol + ATP → ADP + H+ + 1,2-diisohexadecanoyl-sn-glycerol 3-phosphate (14-methyl-pentadecanoyl, iso-C16)  (cytoplasm)
   Genes: Parapedobacter_koreensis_Jip14__.RAST.CDS.2252
   MetaNetX MNXR28715

129. isopentadecanoyl-Diacylglycerol kinase (IPDGK), EC 2.7.1.107
   1,2-Diisopentadecanoyl-sn-glycerol + ATP → ADP + H+ + 1,2-diisopentadecanoyl-sn-glycerol 3-phosphate (13-methyl-tetradecanoyl, iso-C15)  (cytoplasm)
   Genes: Parapedobacter_koreensis_Jip14__.RAST.CDS.2252
   MetaNetX MNXR28713

130. isotetradecanoyl-Diacylglycerol kinase (ITDGK), EC 2.7.1.107
   1,2-Diisotetradecanoyl-sn-glycerol + ATP → ADP + H+ + 1,2-diisotetradecanoyl-sn-glycerol 3-phosphate (12-methyl-tridecanoyl, iso-C14)  (cytoplasm)
   Genes: Parapedobacter_koreensis_Jip14__.RAST.CDS.2252
   MetaNetX MNXR28712

131. Lysophospholipase L1 (2-acylglycerophosphoethanolamine, n-C12:0) (LPLIPAL1E120), EC 3.1.1.5
   1-Acyl-sn-glycero-3-phosphoethanolamine (n-C12:0) + H2O → laurate + sn-Glycero-3-phosphoethanolamine + H+  (cytoplasm)
   Genes: Parapedobacter_koreensis_Jip14__.RAST.CDS.1765 or Parapedobacter_koreensis_Jip14__.RAST.CDS.5002
   MetaNetX MNXR94194

132. Glycerophosphodiester phosphodiesterase (Glycerophosphoethanolamine) (GPDDA2), EC 3.1.4.46
   sn-Glycero-3-phosphoethanolamine + H2O → Ethanolamine + Glycerol 3-phosphate + H+  (cytoplasm)
   Genes: Parapedobacter_koreensis_Jip14__.RAST.CDS.3882 or Parapedobacter_koreensis_Jip14__.RAST.CDS.934 or Parapedobacter_koreensis_Jip14__.RAST.CDS.1492
   MetaNetX MNXR2803

133. Lysophospholipase L1 (2-acylglycerophosphoethanolamine, n-C14:0) (LPLIPAL1E140), EC 3.1.1.5
   1-Acyl-sn-glycero-3-phosphoethanolamine (n-C14:0) + H2O → sn-Glycero-3-phosphoethanolamine + H+ + tetradecanoate (n-C14:0)  (cytoplasm)
   Genes: Parapedobacter_koreensis_Jip14__.RAST.CDS.1765 or Parapedobacter_koreensis_Jip14__.RAST.CDS.5002
   MetaNetX MNXR3277

134. Lysophospholipase L1 (2-acylglycerophosphoethanolamine, n-C14:1) (LPLIPAL1E141), EC 3.1.1.5
   1-Acyl-sn-glycero-3-phosphoethanolamine (n-C14:1) + H2O → sn-Glycero-3-phosphoethanolamine + H+ + tetradecenoate (n-C14:1)  (cytoplasm)
   Genes: Parapedobacter_koreensis_Jip14__.RAST.CDS.5002 or Parapedobacter_koreensis_Jip14__.RAST.CDS.1765
   MetaNetX MNXR94195

135. Lysophospholipase L1 (2-acylglycerophosphoethanolamine, n-C16:0) (LPLIPAL1E160), EC 3.1.1.5
   1-Acyl-sn-glycero-3-phosphoethanolamine (n-C16:0) + H2O → sn-Glycero-3-phosphoethanolamine + H+ + Hexadecanoate (n-C16:0)  (cytoplasm)
   Genes: Parapedobacter_koreensis_Jip14__.RAST.CDS.1765 or Parapedobacter_koreensis_Jip14__.RAST.CDS.5002
   MetaNetX MNXR3279

136. Lysophospholipase L1 (2-acylglycerophosphoethanolamine, n-C16:1) (LPLIPAL1E161), EC 3.1.1.5
   1-Acyl-sn-glycero-3-phosphoethanolamine (n-C16:1) + H2O → sn-Glycero-3-phosphoethanolamine + H+ + Hexadecenoate (n-C16:1)  (cytoplasm)
   Genes: Parapedobacter_koreensis_Jip14__.RAST.CDS.5002 or Parapedobacter_koreensis_Jip14__.RAST.CDS.1765
   MetaNetX MNXR94196

137. Lysophospholipase L1 (2-acylglycerophosphoethanolamine, n-C18:0) (LPLIPAL1E180), EC 3.1.1.5
   1-Acyl-sn-glycero-3-phosphoethanolamine (n-C18:0) + H2O → sn-Glycero-3-phosphoethanolamine + H+ + octadecanoate (n-C18:0)  (cytoplasm)
   Genes: Parapedobacter_koreensis_Jip14__.RAST.CDS.1765 or Parapedobacter_koreensis_Jip14__.RAST.CDS.5002
   MetaNetX MNXR80382

138. Lysophospholipase L1 (2-acylglycerophosphoethanolamine, n-C18:1) (LPLIPAL1E181), EC 3.1.1.5
   1-Acyl-sn-glycero-3-phosphoethanolamine (n-C18:1) + H2O → sn-Glycero-3-phosphoethanolamine + H+ + octadecenoate (n-C18:1)  (cytoplasm)
   Genes: Parapedobacter_koreensis_Jip14__.RAST.CDS.5002 or Parapedobacter_koreensis_Jip14__.RAST.CDS.1765
   MetaNetX MNXR80383

139. Lysophospholipase L1 (2-acylglycerophosphoglycerol, n-C12:0) (LPLIPAL1G120), EC 3.1.1.5
   1-Acyl-sn-glycero-3-phosphoglycerol (n-C12:0) + H2O → laurate + Glycerophosphoglycerol + H+  (cytoplasm)
   Genes: Parapedobacter_koreensis_Jip14__.RAST.CDS.1765 or Parapedobacter_koreensis_Jip14__.RAST.CDS.5002
   MetaNetX MNXR94197

140. Glycerophosphodiester phosphodiesterase (Glycerophosphoglycerol) (GPDDA4), EC 3.1.4.46
   Glycerophosphoglycerol + H2O → Glycerol 3-phosphate + Glycerol + H+  (cytoplasm)
   Genes: Parapedobacter_koreensis_Jip14__.RAST.CDS.934 or Parapedobacter_koreensis_Jip14__.RAST.CDS.3882 or Parapedobacter_koreensis_Jip14__.RAST.CDS.1492
   MetaNetX MNXR69183

141. Lysophospholipase L1 (2-acylglycerophosphoglycerol, n-C14:0) (LPLIPAL1G140), EC 3.1.1.5
   1-Acyl-sn-glycero-3-phosphoglycerol (n-C14:0) + H2O → Glycerophosphoglycerol + H+ + tetradecanoate (n-C14:0)  (cytoplasm)
   Genes: Parapedobacter_koreensis_Jip14__.RAST.CDS.1765 or Parapedobacter_koreensis_Jip14__.RAST.CDS.5002
   MetaNetX MNXR94198

142. Lysophospholipase L1 (2-acylglycerophosphoglycerol, n-C14:1) (LPLIPAL1G141), EC 3.1.1.5
   1-Acyl-sn-glycero-3-phosphoglycerol (n-C14:1) + H2O → Glycerophosphoglycerol + H+ + tetradecenoate (n-C14:1)  (cytoplasm)
   Genes: Parapedobacter_koreensis_Jip14__.RAST.CDS.1765 or Parapedobacter_koreensis_Jip14__.RAST.CDS.5002
   MetaNetX MNXR94199

143. Lysophospholipase L1 (2-acylglycerophosphoglycerol, n-C16:0) (LPLIPAL1G160), EC 3.1.1.5
   1-Acyl-sn-glycero-3-phosphoglycerol (n-C16:0) + H2O → Glycerophosphoglycerol + H+ + Hexadecanoate (n-C16:0)  (cytoplasm)
   Genes: Parapedobacter_koreensis_Jip14__.RAST.CDS.1765 or Parapedobacter_koreensis_Jip14__.RAST.CDS.5002
   MetaNetX MNXR94200

144. Lysophospholipase L1 (2-acylglycerophosphoglycerol, n-C16:1) (LPLIPAL1G161), EC 3.1.1.5
   1-Acyl-sn-glycero-3-phosphoglycerol (n-C16:1) + H2O → Glycerophosphoglycerol + H+ + Hexadecenoate (n-C16:1)  (cytoplasm)
   Genes: Parapedobacter_koreensis_Jip14__.RAST.CDS.1765 or Parapedobacter_koreensis_Jip14__.RAST.CDS.5002
   MetaNetX MNXR94201

145. Lysophospholipase L1 (2-acylglycerophosphoglycerol, n-C18:0) (LPLIPAL1G180), EC 3.1.1.5
   1-Acyl-sn-glycero-3-phosphoglycerol (n-C18:0) + H2O → Glycerophosphoglycerol + H+ + octadecanoate (n-C18:0)  (cytoplasm)
   Genes: Parapedobacter_koreensis_Jip14__.RAST.CDS.1765 or Parapedobacter_koreensis_Jip14__.RAST.CDS.5002
   MetaNetX MNXR94202

146. Lysophospholipase L1 (2-acylglycerophosphoglycerol, n-C18:1) (LPLIPAL1G181), EC 3.1.1.5
   1-Acyl-sn-glycero-3-phosphoglycerol (n-C18:1) + H2O → Glycerophosphoglycerol + H+ + octadecenoate (n-C18:1)  (cytoplasm)
   Genes: Parapedobacter_koreensis_Jip14__.RAST.CDS.1765 or Parapedobacter_koreensis_Jip14__.RAST.CDS.5002
   MetaNetX MNXR69346

147. Lysophospholipase L2 (2-acylglycerophosphotidate, n-C12:0) (LPLIPAL2A120), EC 3.1.1.5
   2-dodecanoyl-sn-glycerol 3-phosphate + H2O → laurate + Glycerol 3-phosphate + 2 H+  (cytoplasm)
   Genes: Parapedobacter_koreensis_Jip14__.RAST.CDS.5002 or Parapedobacter_koreensis_Jip14__.RAST.CDS.1765
   MetaNetX MNXR69347

148. Lysophospholipase L2 (2-acylglycerophosphotidate, n-C14:0) (LPLIPAL2A140), EC 3.1.1.5
   2-tetradecanoyl-sn-glycerol 3-phosphate + H2O → Glycerol 3-phosphate + 2 H+ + tetradecanoate (n-C14:0)  (cytoplasm)
   Genes: Parapedobacter_koreensis_Jip14__.RAST.CDS.5002 or Parapedobacter_koreensis_Jip14__.RAST.CDS.1765
   MetaNetX MNXR69348

149. Lysophospholipase L2 (2-acylglycerophosphotidate, n-C14:1) (LPLIPAL2A141), EC 3.1.1.5
   2-tetradec-7-enoyl-sn-glycerol 3-phosphate + H2O → Glycerol 3-phosphate + 2 H+ + tetradecenoate (n-C14:1)  (cytoplasm)
   Genes: Parapedobacter_koreensis_Jip14__.RAST.CDS.5002 or Parapedobacter_koreensis_Jip14__.RAST.CDS.1765
   MetaNetX MNXR69349

150. Lysophospholipase L2 (2-acylglycerophosphotidate, n-C16:0) (LPLIPAL2A160), EC 3.1.1.5
   2-hexadecanoyl-sn-glycerol 3-phosphate + H2O → Glycerol 3-phosphate + 2 H+ + Hexadecanoate (n-C16:0)  (cytoplasm)
   Genes: Parapedobacter_koreensis_Jip14__.RAST.CDS.1765 or Parapedobacter_koreensis_Jip14__.RAST.CDS.5002
   MetaNetX MNXR83224

151. Lysophospholipase L2 (2-acylglycerophosphotidate, n-C16:1) (LPLIPAL2A161), EC 3.1.1.5
   2-hexadec-9-enoyl-sn-glycerol 3-phosphate + H2O → Glycerol 3-phosphate + 2 H+ + Hexadecenoate (n-C16:1)  (cytoplasm)
   Genes: Parapedobacter_koreensis_Jip14__.RAST.CDS.5002 or Parapedobacter_koreensis_Jip14__.RAST.CDS.1765
   MetaNetX MNXR80385

152. Lysophospholipase L2 (2-acylglycerophosphotidate, n-C18:0) (LPLIPAL2A180), EC 3.1.1.5
   2-octadecanoyl-sn-glycerol 3-phosphate + H2O → Glycerol 3-phosphate + 2 H+ + octadecanoate (n-C18:0)  (cytoplasm)
   Genes: Parapedobacter_koreensis_Jip14__.RAST.CDS.5002 or Parapedobacter_koreensis_Jip14__.RAST.CDS.1765
   MetaNetX MNXR83225

153. Lysophospholipase L2 (2-acylglycerophosphotidate, n-C18:1) (LPLIPAL2A181), EC 3.1.1.5
   2-octadec-11-enoyl-sn-glycerol 3-phosphate + H2O → Glycerol 3-phosphate + 2 H+ + octadecenoate (n-C18:1)  (cytoplasm)
   Genes: Parapedobacter_koreensis_Jip14__.RAST.CDS.1765 or Parapedobacter_koreensis_Jip14__.RAST.CDS.5002
   MetaNetX MNXR69352

154. Lysophospholipase L2 (2-acylglycerophosphoethanolamine, n-C12:0) (LPLIPAL2E120), EC 3.1.1.5
   2-Acyl-sn-glycero-3-phosphoethanolamine (n-C12:0) + H2O → laurate + sn-Glycero-3-phosphoethanolamine + H+  (cytoplasm)
   Genes: Parapedobacter_koreensis_Jip14__.RAST.CDS.5002 or Parapedobacter_koreensis_Jip14__.RAST.CDS.1765
   MetaNetX MNXR94217

155. Lysophospholipase L2 (2-acylglycerophosphoethanolamine, n-C14:0) (LPLIPAL2E140), EC 3.1.1.5
   2-Acyl-sn-glycero-3-phosphoethanolamine (n-C14:0) + H2O → sn-Glycero-3-phosphoethanolamine + H+ + tetradecanoate (n-C14:0)  (cytoplasm)
   Genes: Parapedobacter_koreensis_Jip14__.RAST.CDS.5002 or Parapedobacter_koreensis_Jip14__.RAST.CDS.1765
   MetaNetX MNXR3312

156. Lysophospholipase L2 (2-acylglycerophosphoethanolamine, n-C14:1) (LPLIPAL2E141), EC 3.1.1.5
   2-Acyl-sn-glycero-3-phosphoethanolamine (n-C14:1) + H2O → sn-Glycero-3-phosphoethanolamine + H+ + tetradecenoate (n-C14:1)  (cytoplasm)
   Genes: Parapedobacter_koreensis_Jip14__.RAST.CDS.1765 or Parapedobacter_koreensis_Jip14__.RAST.CDS.5002
   MetaNetX MNXR94218

157. Lysophospholipase L2 (2-acylglycerophosphoethanolamine, n-C16:0) (LPLIPAL2E160), EC 3.1.1.5
   2-Acyl-sn-glycero-3-phosphoethanolamine (n-C16:0) + H2O → sn-Glycero-3-phosphoethanolamine + H+ + Hexadecanoate (n-C16:0)  (cytoplasm)
   Genes: Parapedobacter_koreensis_Jip14__.RAST.CDS.1765 or Parapedobacter_koreensis_Jip14__.RAST.CDS.5002
   MetaNetX MNXR69370

158. Lysophospholipase L2 (2-acylglycerophosphoethanolamine, n-C16:1) (LPLIPAL2E161), EC 3.1.1.5
   2-Acyl-sn-glycero-3-phosphoethanolamine (n-C16:1) + H2O → sn-Glycero-3-phosphoethanolamine + H+ + Hexadecenoate (n-C16:1)  (cytoplasm)
   Genes: Parapedobacter_koreensis_Jip14__.RAST.CDS.5002 or Parapedobacter_koreensis_Jip14__.RAST.CDS.1765
   MetaNetX MNXR94219

159. Lysophospholipase L2 (2-acylglycerophosphoethanolamine, n-C18:0) (LPLIPAL2E180), EC 3.1.1.5
   2-Acyl-sn-glycero-3-phosphoethanolamine (n-C18:0) + H2O → sn-Glycero-3-phosphoethanolamine + H+ + octadecanoate (n-C18:0)  (cytoplasm)
   Genes: Parapedobacter_koreensis_Jip14__.RAST.CDS.1765 or Parapedobacter_koreensis_Jip14__.RAST.CDS.5002
   MetaNetX MNXR69371

160. Lysophospholipase L2 (2-acylglycerophosphoethanolamine, n-C18:1) (LPLIPAL2E181), EC 3.1.1.5
   2-Acyl-sn-glycero-3-phosphoethanolamine (n-C18:1) + H2O → sn-Glycero-3-phosphoethanolamine + H+ + octadecenoate (n-C18:1)  (cytoplasm)
   Genes: Parapedobacter_koreensis_Jip14__.RAST.CDS.1765 or Parapedobacter_koreensis_Jip14__.RAST.CDS.5002
   MetaNetX MNXR94220

161. Lysophospholipase L2 (2-acylglycerophosphoglycerol, n-C12:0) (LPLIPAL2G120), EC 3.1.1.5
   2-Acyl-sn-glycero-3-phosphoglycerol (n-C12:0) + H2O → laurate + Glycerophosphoglycerol + H+  (cytoplasm)
   Genes: Parapedobacter_koreensis_Jip14__.RAST.CDS.1765 or Parapedobacter_koreensis_Jip14__.RAST.CDS.5002
   MetaNetX MNXR94221

162. Lysophospholipase L2 (2-acylglycerophosphoglycerol, n-C14:0) (LPLIPAL2G140), EC 3.1.1.5
   2-Acyl-sn-glycero-3-phosphoglycerol (n-C14:0) + H2O → Glycerophosphoglycerol + H+ + tetradecanoate (n-C14:0)  (cytoplasm)
   Genes: Parapedobacter_koreensis_Jip14__.RAST.CDS.1765 or Parapedobacter_koreensis_Jip14__.RAST.CDS.5002
   MetaNetX MNXR94222

163. Lysophospholipase L2 (2-acylglycerophosphoglycerol, n-C14:1) (LPLIPAL2G141), EC 3.1.1.5
   2-Acyl-sn-glycero-3-phosphoglycerol (n-C14:1) + H2O → Glycerophosphoglycerol + H+ + tetradecenoate (n-C14:1)  (cytoplasm)
   Genes: Parapedobacter_koreensis_Jip14__.RAST.CDS.1765 or Parapedobacter_koreensis_Jip14__.RAST.CDS.5002
   MetaNetX MNXR94223

164. Lysophospholipase L2 (2-acylglycerophosphoglycerol, n-C16:0) (LPLIPAL2G160), EC 3.1.1.5
   2-Acyl-sn-glycero-3-phosphoglycerol (n-C16:0) + H2O → Glycerophosphoglycerol + H+ + Hexadecanoate (n-C16:0)  (cytoplasm)
   Genes: Parapedobacter_koreensis_Jip14__.RAST.CDS.1765 or Parapedobacter_koreensis_Jip14__.RAST.CDS.5002
   MetaNetX MNXR94224

165. Lysophospholipase L2 (2-acylglycerophosphoglycerol, n-C16:1) (LPLIPAL2G161), EC 3.1.1.5
   2-Acyl-sn-glycero-3-phosphoglycerol (n-C16:1) + H2O → Glycerophosphoglycerol + H+ + Hexadecenoate (n-C16:1)  (cytoplasm)
   Genes: Parapedobacter_koreensis_Jip14__.RAST.CDS.5002 or Parapedobacter_koreensis_Jip14__.RAST.CDS.1765
   MetaNetX MNXR94225

166. Lysophospholipase L2 (2-acylglycerophosphoglycerol, n-C18:0) (LPLIPAL2G180), EC 3.1.1.5
   2-Acyl-sn-glycero-3-phosphoglycerol (n-C18:0) + H2O → Glycerophosphoglycerol + H+ + octadecanoate (n-C18:0)  (cytoplasm)
   Genes: Parapedobacter_koreensis_Jip14__.RAST.CDS.1765 or Parapedobacter_koreensis_Jip14__.RAST.CDS.5002
   MetaNetX MNXR94226

167. Lysophospholipase L2 (2-acylglycerophosphoglycerol, n-C18:1) (LPLIPAL2G181), EC 3.1.1.5
   2-Acyl-sn-glycero-3-phosphoglycerol (n-C18:1) + H2O → Glycerophosphoglycerol + H+ + octadecenoate (n-C18:1)  (cytoplasm)
   Genes: Parapedobacter_koreensis_Jip14__.RAST.CDS.1765 or Parapedobacter_koreensis_Jip14__.RAST.CDS.5002
   MetaNetX MNXR94227